Organism: Martinezella lusitana. Proteins placed by automatic annotation (unreviewed entries).

Sub-pathway: CO(2) and NH(3) from urea (urease route)
Step 1 of 1: urease (EC 3.5.1.5). Genes: ureC (GA0061101_10383, A0A1C3UP59), ureB (GA0061101_10386, A0A1C3UP66), ureA (GA0061101_10388, A0A1C3UPF0), ureC (GR212_10475, A0A6L9U206), ureB (GR212_10490, A0A6L9U686), ureC (GGD46_001349, A0A7X0IN70), ureB (GGD46_001346, A0A7X0IN77), ureA (GGD46_001344, A0A7X0IP24)
  urea + 2 H2O + H(+) = hydrogencarbonate + 2 NH4(+) [RHEA:20557]

Not placed at a step:
Other members. Genes: ureA (GR212_10500, A0A6L9U764)

Pathway: urea degradation (nitrogen metabolism) in Martinezella lusitana.
